Exchange/demand reaction in Anaerostipes hadrus ERR2221199
Subsystem of AGORA2 Anaerostipes hadrus ERR2221199, a genome-scale metabolic model of Anaerostipes hadrus ERR2221199, version 2.01. It holds 114 reactions and 125 genes.

- ATP + Water => ADP + proton + hydrogenphosphate in the cytosol. Demand for ATP, Cytosolic, no gene assigned. MetaNetX MNXR892.
- => DNA replication in the cytosol. DNA replication, encoded by (ERR2221199.contigs.RAST.CDS.2805 or ERR2221199.contigs.RAST.CDS.2424) and unknown gene and ERR2221199.contigs.RAST.CDS.1708 and ERR2221199.contigs.RAST.CDS.2752 and (ERR2221199.contigs.RAST.CDS.1856 or ERR2221199.contigs.RAST.CDS.1852 or ERR2221199.contigs.RAST.CDS.1854 or ERR2221199.contigs.RAST.CDS.2143 or ERR2221199.contigs.RAST.CDS.1235 or ERR2221199.contigs.RAST.CDS.1372) and ERR2221199.contigs.RAST.CDS.1707 and unknown gene and (ERR2221199.contigs.RAST.CDS.2345 or ERR2221199.contigs.RAST.CDS.1415) and (ERR2221199.contigs.RAST.CDS.3144 or ERR2221199.contigs.RAST.CDS.1542 or ERR2221199.contigs.RAST.CDS.1609) and (ERR2221199.contigs.RAST.CDS.2005 or ERR2221199.contigs.RAST.CDS.520 or ERR2221199.contigs.RAST.CDS.1660 or ERR2221199.contigs.RAST.CDS.2083) and ERR2221199.contigs.RAST.CDS.342 and ERR2221199.contigs.RAST.CDS.2192 and unknown gene and ERR2221199.contigs.RAST.CDS.479 and ERR2221199.contigs.RAST.CDS.318 and (ERR2221199.contigs.RAST.CDS.482 or ERR2221199.contigs.RAST.CDS.1215) and ERR2221199.contigs.RAST.CDS.1216 and (ERR2221199.contigs.RAST.CDS.1424 or ERR2221199.contigs.RAST.CDS.483) and ERR2221199.contigs.RAST.CDS.478 and ERR2221199.contigs.RAST.CDS.231 and ERR2221199.contigs.RAST.CDS.2001 and ERR2221199.contigs.RAST.CDS.2834 and ERR2221199.contigs.RAST.CDS.2027.
- => Protein biosynthesis in the cytosol. Protein biosynthesis, encoded by ERR2221199.contigs.RAST.CDS.2362 and ERR2221199.contigs.RAST.CDS.1746 and unknown gene and ERR2221199.contigs.RAST.CDS.1608 and unknown gene and ERR2221199.contigs.RAST.CDS.2857 and ERR2221199.contigs.RAST.CDS.519 and ERR2221199.contigs.RAST.CDS.1329 and ERR2221199.contigs.RAST.CDS.1314 and ERR2221199.contigs.RAST.CDS.1582 and ERR2221199.contigs.RAST.CDS.233 and ERR2221199.contigs.RAST.CDS.957 and ERR2221199.contigs.RAST.CDS.1316 and ERR2221199.contigs.RAST.CDS.2624 and ERR2221199.contigs.RAST.CDS.2605 and ERR2221199.contigs.RAST.CDS.1313 and ERR2221199.contigs.RAST.CDS.2348 and ERR2221199.contigs.RAST.CDS.1320 and ERR2221199.contigs.RAST.CDS.564 and ERR2221199.contigs.RAST.CDS.2453 and (ERR2221199.contigs.RAST.CDS.2093 or ERR2221199.contigs.RAST.CDS.657 or ERR2221199.contigs.RAST.CDS.1386 or ERR2221199.contigs.RAST.CDS.725 or ERR2221199.contigs.RAST.CDS.2071) and ERR2221199.contigs.RAST.CDS.1327 and ERR2221199.contigs.RAST.CDS.1744 and ERR2221199.contigs.RAST.CDS.1315 and (ERR2221199.contigs.RAST.CDS.609 or ERR2221199.contigs.RAST.CDS.3067 or ERR2221199.contigs.RAST.CDS.744) and ERR2221199.contigs.RAST.CDS.1318 and ERR2221199.contigs.RAST.CDS.2036 and ERR2221199.contigs.RAST.CDS.781 and ERR2221199.contigs.RAST.CDS.1337 and ERR2221199.contigs.RAST.CDS.1317 and ERR2221199.contigs.RAST.CDS.1348 and ERR2221199.contigs.RAST.CDS.468 and ERR2221199.contigs.RAST.CDS.1341 and ERR2221199.contigs.RAST.CDS.1324 and ERR2221199.contigs.RAST.CDS.1322 and ERR2221199.contigs.RAST.CDS.2856 and ERR2221199.contigs.RAST.CDS.1690 and ERR2221199.contigs.RAST.CDS.1305 and ERR2221199.contigs.RAST.CDS.248 and ERR2221199.contigs.RAST.CDS.247 and ERR2221199.contigs.RAST.CDS.2611 and ERR2221199.contigs.RAST.CDS.1338 and ERR2221199.contigs.RAST.CDS.1331 and ERR2221199.contigs.RAST.CDS.2623 and ERR2221199.contigs.RAST.CDS.2610 and ERR2221199.contigs.RAST.CDS.1330 and ERR2221199.contigs.RAST.CDS.3069 and ERR2221199.contigs.RAST.CDS.1323 and ERR2221199.contigs.RAST.CDS.2488 and unknown gene and ERR2221199.contigs.RAST.CDS.413 and ERR2221199.contigs.RAST.CDS.2832 and ERR2221199.contigs.RAST.CDS.249 and ERR2221199.contigs.RAST.CDS.2308 and ERR2221199.contigs.RAST.CDS.521 and ERR2221199.contigs.RAST.CDS.1336 and ERR2221199.contigs.RAST.CDS.2609 and ERR2221199.contigs.RAST.CDS.1347 and ERR2221199.contigs.RAST.CDS.1325 and ERR2221199.contigs.RAST.CDS.2489 and ERR2221199.contigs.RAST.CDS.3097 and ERR2221199.contigs.RAST.CDS.1339 and ERR2221199.contigs.RAST.CDS.477 and ERR2221199.contigs.RAST.CDS.1319 and ERR2221199.contigs.RAST.CDS.523 and ERR2221199.contigs.RAST.CDS.1328 and ERR2221199.contigs.RAST.CDS.2214 and ERR2221199.contigs.RAST.CDS.1326 and ERR2221199.contigs.RAST.CDS.1581 and ERR2221199.contigs.RAST.CDS.1311 and ERR2221199.contigs.RAST.CDS.1391 and ERR2221199.contigs.RAST.CDS.343 and ERR2221199.contigs.RAST.CDS.313 and ERR2221199.contigs.RAST.CDS.1321 and ERR2221199.contigs.RAST.CDS.1726 and ERR2221199.contigs.RAST.CDS.464 and ERR2221199.contigs.RAST.CDS.1312.
- => RNA transcription in the cytosol. RNA transcription, encoded by ERR2221199.contigs.RAST.CDS.1160 and ERR2221199.contigs.RAST.CDS.476 and ERR2221199.contigs.RAST.CDS.1237 and ERR2221199.contigs.RAST.CDS.2621 and unknown gene and ERR2221199.contigs.RAST.CDS.1298 and unknown gene and (ERR2221199.contigs.RAST.CDS.2423 or ERR2221199.contigs.RAST.CDS.2426) and ERR2221199.contigs.RAST.CDS.2622 and unknown gene and ERR2221199.contigs.RAST.CDS.1340 and ERR2221199.contigs.RAST.CDS.2346 and ERR2221199.contigs.RAST.CDS.2455.
Boundary reactions, cytosol, leaves the system: 4-Hydroxy-benzyl alcohol; 5-deoxyribose; Hydroquinone; Biotin.
Boundary reactions, extracellular space, both ways: meso-2,6-Diaminoheptanedioate; 4-Aminobutanoate; Acetate; Acetaldehyde; N-acetyl-D-glucosamine; D-alanine; L-alanine; L-alanyl-L-aspartate; L-alanyl-L-glutamine; L-alanyl-L-glutamate; L-alanylglycine; L-alanyl-L-histidine; L-alanyl-L-leucine; L-alanyl-L-threonine; Arbutin; arsenite; arsenate; (R)-3-hydroxybutyrate; Biotin; Butyrate; calcium(2+); Cadmium; L-cysteinylglycine; Chloride; Carbon dioxide; Co2+; chromate; Cu2+; 2-deoxy-D-ribose; Ethanol; Fe2+; Fe3+; Folate; Formate; D-Fructose; galactitol; D-Glucosamine; D-glucose; L-glutamine; L-glutamate; Glycyl-L-asparagine; Glycyl-L-aspartate; Glycerol; Gly-Cys; Glycyl-L-glutamine; Glycyl-L-glutamate; Glycylleucine; Glycyl-L-methionine; Glycylphenylalanine; Glycylproline; Glycyl-L-tyrosine; proton; Water; Hg2+; Hypoxanthine; L-isoleucine; Indole; potassium; D-lactate; L-lactate; L-leucine; Maltose; Maltohexaose; maltotriose; D-Mannose; Melibiose; D-Methionine; L-methionine; L-methionyl-L-alanine; L-methionine-R-sulfoxide; L-Methionine Sulfoxide; magnesium; Mn2+; D-Mannitol; Menaquinone 7; Sodium; Ammonium; O2; Lead; L-phenylalanine; Protoheme; hydrogenphosphate; (R)-Pantothenate; L-proline; Putrescine; D-ribose; Riboflavin; Salicin; D-glucitol; L-serine; Siroheme; sulfate; Spermidine; Succinate; Sucrose; Thiamin; Trehalose; L-tryptophan; thiosulfate(2-); L-tyrosine; L-valine; Xanthine; aldehydo-D-xylose; Zinc.
Boundary reactions, cytosol, both ways: Produced biomass; Peptidoglycan polymer (n-1 subunits).

Genes: ERR2221199.contigs.RAST.CDS.2805, ERR2221199.contigs.RAST.CDS.2424, ERR2221199.contigs.RAST.CDS.1708, ERR2221199.contigs.RAST.CDS.2752, ERR2221199.contigs.RAST.CDS.1856, ERR2221199.contigs.RAST.CDS.1852, ERR2221199.contigs.RAST.CDS.1854, ERR2221199.contigs.RAST.CDS.2143, ERR2221199.contigs.RAST.CDS.1235, ERR2221199.contigs.RAST.CDS.1372, ERR2221199.contigs.RAST.CDS.1707, ERR2221199.contigs.RAST.CDS.2345, ERR2221199.contigs.RAST.CDS.1415, ERR2221199.contigs.RAST.CDS.3144, ERR2221199.contigs.RAST.CDS.1542, ERR2221199.contigs.RAST.CDS.1609, ERR2221199.contigs.RAST.CDS.2005, ERR2221199.contigs.RAST.CDS.520, ERR2221199.contigs.RAST.CDS.1660, ERR2221199.contigs.RAST.CDS.2083, ERR2221199.contigs.RAST.CDS.342, ERR2221199.contigs.RAST.CDS.2192, ERR2221199.contigs.RAST.CDS.479, ERR2221199.contigs.RAST.CDS.318, ERR2221199.contigs.RAST.CDS.482, ERR2221199.contigs.RAST.CDS.1215, ERR2221199.contigs.RAST.CDS.1216, ERR2221199.contigs.RAST.CDS.1424, ERR2221199.contigs.RAST.CDS.483, ERR2221199.contigs.RAST.CDS.478, ERR2221199.contigs.RAST.CDS.231, ERR2221199.contigs.RAST.CDS.2001, ERR2221199.contigs.RAST.CDS.2834, ERR2221199.contigs.RAST.CDS.2027, ERR2221199.contigs.RAST.CDS.2362, ERR2221199.contigs.RAST.CDS.1746, ERR2221199.contigs.RAST.CDS.1608, ERR2221199.contigs.RAST.CDS.2857, ERR2221199.contigs.RAST.CDS.519, ERR2221199.contigs.RAST.CDS.1329, ERR2221199.contigs.RAST.CDS.1314, ERR2221199.contigs.RAST.CDS.1582, ERR2221199.contigs.RAST.CDS.233, ERR2221199.contigs.RAST.CDS.957, ERR2221199.contigs.RAST.CDS.1316, ERR2221199.contigs.RAST.CDS.2624, ERR2221199.contigs.RAST.CDS.2605, ERR2221199.contigs.RAST.CDS.1313, ERR2221199.contigs.RAST.CDS.2348, ERR2221199.contigs.RAST.CDS.1320, ERR2221199.contigs.RAST.CDS.564, ERR2221199.contigs.RAST.CDS.2453, ERR2221199.contigs.RAST.CDS.2093, ERR2221199.contigs.RAST.CDS.657, ERR2221199.contigs.RAST.CDS.1386, ERR2221199.contigs.RAST.CDS.725, ERR2221199.contigs.RAST.CDS.2071, ERR2221199.contigs.RAST.CDS.1327, ERR2221199.contigs.RAST.CDS.1744, ERR2221199.contigs.RAST.CDS.1315, ERR2221199.contigs.RAST.CDS.609, ERR2221199.contigs.RAST.CDS.3067, ERR2221199.contigs.RAST.CDS.744, ERR2221199.contigs.RAST.CDS.1318, ERR2221199.contigs.RAST.CDS.2036, ERR2221199.contigs.RAST.CDS.781, ERR2221199.contigs.RAST.CDS.1337, ERR2221199.contigs.RAST.CDS.1317, ERR2221199.contigs.RAST.CDS.1348, ERR2221199.contigs.RAST.CDS.468, ERR2221199.contigs.RAST.CDS.1341, ERR2221199.contigs.RAST.CDS.1324, ERR2221199.contigs.RAST.CDS.1322, ERR2221199.contigs.RAST.CDS.2856, ERR2221199.contigs.RAST.CDS.1690, ERR2221199.contigs.RAST.CDS.1305, ERR2221199.contigs.RAST.CDS.248, ERR2221199.contigs.RAST.CDS.247, ERR2221199.contigs.RAST.CDS.2611, ERR2221199.contigs.RAST.CDS.1338, ERR2221199.contigs.RAST.CDS.1331, ERR2221199.contigs.RAST.CDS.2623, ERR2221199.contigs.RAST.CDS.2610, ERR2221199.contigs.RAST.CDS.1330, ERR2221199.contigs.RAST.CDS.3069, ERR2221199.contigs.RAST.CDS.1323, ERR2221199.contigs.RAST.CDS.2488, ERR2221199.contigs.RAST.CDS.413, ERR2221199.contigs.RAST.CDS.2832, ERR2221199.contigs.RAST.CDS.249, ERR2221199.contigs.RAST.CDS.2308, ERR2221199.contigs.RAST.CDS.521, ERR2221199.contigs.RAST.CDS.1336, ERR2221199.contigs.RAST.CDS.2609, ERR2221199.contigs.RAST.CDS.1347, ERR2221199.contigs.RAST.CDS.1325, ERR2221199.contigs.RAST.CDS.2489, ERR2221199.contigs.RAST.CDS.3097, ERR2221199.contigs.RAST.CDS.1339, ERR2221199.contigs.RAST.CDS.477, ERR2221199.contigs.RAST.CDS.1319, ERR2221199.contigs.RAST.CDS.523, ERR2221199.contigs.RAST.CDS.1328, ERR2221199.contigs.RAST.CDS.2214, ERR2221199.contigs.RAST.CDS.1326, ERR2221199.contigs.RAST.CDS.1581, ERR2221199.contigs.RAST.CDS.1311, ERR2221199.contigs.RAST.CDS.1391, ERR2221199.contigs.RAST.CDS.343, ERR2221199.contigs.RAST.CDS.313, ERR2221199.contigs.RAST.CDS.1321, ERR2221199.contigs.RAST.CDS.1726, ERR2221199.contigs.RAST.CDS.464, ERR2221199.contigs.RAST.CDS.1312, ERR2221199.contigs.RAST.CDS.1160, ERR2221199.contigs.RAST.CDS.476, ERR2221199.contigs.RAST.CDS.1237, ERR2221199.contigs.RAST.CDS.2621, ERR2221199.contigs.RAST.CDS.1298, ERR2221199.contigs.RAST.CDS.2423, ERR2221199.contigs.RAST.CDS.2426, ERR2221199.contigs.RAST.CDS.2622, ERR2221199.contigs.RAST.CDS.1340, ERR2221199.contigs.RAST.CDS.2346, ERR2221199.contigs.RAST.CDS.2455